Lipopolysaccharide biosynthesis in unclassified Bacteroides (metagenomic species pangenome msp_1148)
Subsystem of Gut microbiome atlas model msp_1148, a genome-scale metabolic model of unclassified Bacteroides (metagenomic species pangenome msp_1148). It holds 11 reactions.
The model file names no subsystems; reactions are grouped by the subsystem or pathway that their identifiers have in BiGG, VMH, KEGG or MetaCyc, so a group may be only a fragment of its pathway.

- H2O + Phosphoenolpyruvate + D-Arabinose5-phosphate → Phosphate + H+ + 3-Deoxy-D-manno-octulosonate8-phosphate in the cytosol. 2-Dehydro-3-deoxy-D-octonate-8-phosphate (EC 2.5.1.55, 4.1.2.16), no gene assigned.
- H2O + 3-Deoxy-D-manno-octulosonate8-phosphate → Phosphate + H+ + KDO in the cytosol. 3-Deoxy-D-manno-octulosonate-8-phosphate 8-phosphohydrolase (EC 3.1.3.45), no gene assigned.
- CTP + KDO → PPi + CMP-KDO in the cytosol. CTP:3-deoxy-D-manno-octulosonate cytidylyltransferase (EC 2.7.7.38), no gene assigned.
- CMP-KDO + Lipid IV(A) ⇌ CMP + KDO-lipid IV(A) in the cytosol. 3-deoxy-D-manno-octulosonic acid transferase (EC 2.-.-.-), no gene assigned.
- CMP-KDO + KDO-lipid IV(A) ⇌ CMP + kdo2-lipid iva in the cytosol. 3-deoxy-D-manno-octulosonic acid transferase (EC 2.-.-.-), no gene assigned.
- kdo2-lipid iva + Dodecanoyl-ACP → Lauroyl-KDO2-lipid IV(A) + ACP in the cytosol. Endotoxin Synthesis (lauroyl transferase) (EC 2.3.1.-), no gene assigned.
- UDP-N-acetylglucosamine + HMA → UDP-3-O-(beta-hydroxymyristoyl)-N-acetylglucosamine + ACP in the cytosol. (R)-3-Hydroxytetradecanoly-[acyl-carrier-protein]:UDP-N-acetyl- (EC 2.3.1.129), no gene assigned.
- H2O + UDP-3-O-(beta-hydroxymyristoyl)-N-acetylglucosamine → Acetate + UDP-3-O-(beta-hydroxymyristoyl)-D-glucosamine in the cytosol. UDP-3-O-acetylglucosamine deacetylase (EC 3.5.1.-), no gene assigned.
- UDP-3-O-(beta-hydroxymyristoyl)-D-glucosamine + HMA → H+ + UDP-2,3-bis(3-hydroxytetradecanoyl)glucosamine + ACP in the cytosol. UDP-3-O-(3-hydroxymyristoyl)glucosamine acyltransferase (EC 2.3.1.-), no gene assigned.
- UDP-2,3-bis(3-hydroxytetradecanoyl)glucosamine + Lipid X ⇌ UDP + Lipid A disaccharide in the cytosol. UDP-2,3-bis(3-hydroxytetradecanoyl)-beta-D-glucosamine:2,3-bis-(3- (EC 2.4.1.182), no gene assigned.
- ATP + Lipid A disaccharide → ADP + Lipid IV(A) in the cytosol. ATP:2,3,2',3'-tetrakis(3-hydroxytetradecanoyl)-D-glucosaminyl-beta- (EC 2.7.1.130), no gene assigned.